UMP biosynthesis via de novo pathway in Dinoponera quadriceps

Class: Pyrimidine metabolism. Proteins placed by automatic annotation (unreviewed entries).

Sub-pathway: (S)-dihydroorotate from bicarbonate
Step 2 of 3: aspartate carbamoyltransferase (EC 2.1.3.2); carbamoyl-phosphate synthase (glutamine-hydrolyzing) (EC 6.3.5.5); dihydroorotase (EC 3.5.2.3); carbamoyl-phosphate synthase (ammonia) (EC 6.3.4.16); glutaminase (EC 3.5.1.2). Genes: LOC106741586 (A0A6P3WT10)
  carbamoyl phosphate + L-aspartate = N-carbamoyl-L-aspartate + phosphate + H(+) [RHEA:20013]
  hydrogencarbonate + L-glutamine + 2 ATP + H2O = carbamoyl phosphate + L-glutamate + 2 ADP + phosphate + 2 H(+) [RHEA:18633]
  (S)-dihydroorotate + H2O = N-carbamoyl-L-aspartate + H(+) [RHEA:24296]
  hydrogencarbonate + NH4(+) + 2 ATP = carbamoyl phosphate + 2 ADP + phosphate + 2 H(+) [RHEA:18029]
  L-glutamine + H2O = L-glutamate + NH4(+) [RHEA:15889]

Sub-pathway: orotate from (S)-dihydroorotate (quinone route)
Step 1 of 1: dihydroorotate dehydrogenase (quinone) (EC 1.3.5.2). Genes: LOC106750146 (A0A6P3Y4I6)
  (S)-dihydroorotate + a quinone = orotate + a quinol [RHEA:30187]

Sub-pathway: UMP from orotate
Step 2 of 2: orotidine-5'-phosphate decarboxylase (EC 4.1.1.23). Genes: LOC106745508 (A0A6P3XFJ3)
  orotidine 5'-phosphate + H(+) = UMP + CO2 [RHEA:11596]

Not placed at a step:
Other members. Genes: LOC106745508 (A0A6P3XES4)
